Purine and Pyrimidine Biosynthesis in Lacinutrix himadriensis E4 9a
Subsystem of EMBL GEMs Lacinutrix himadriensis E4 9a, a genome-scale metabolic model of Lacinutrix himadriensis E4 9a. It holds 22 reactions and 20 genes.
The model file names no subsystems; reactions are grouped by the subsystem or pathway that their identifiers have in BiGG, VMH, KEGG or MetaCyc, so a group may be only a fragment of its pathway.

reaction | equation | compartment | EC | gene rule | PMID
Adenylosuccinate synthase | L-Aspartate + GTP + IMP -> N6-(1,2-Dicarboxyethyl)-AMP + GDP + 2 H+ + Phosphate | cytosol | 6.3.4.4 | WP_055445422.1 | -
Adenylsuccinate lyase | N6-(1,2-Dicarboxyethyl)-AMP <-> AMP + Fumarate | cytosol | 4.3.2.2 | WP_055442326.1 | -
Adenylosuccinate lyase | (S)-2-[5-Amino-1-(5-phospho-D-ribosyl)imidazole-4-carboxamido]succinate <-> 5-Amino-1-(5-Phospho-D-ribosyl)imidazole-4-carboxamide + Fumarate | cytosol | 4.3.2.2 | WP_055442326.1 | -
Phosphoribosylaminoimidazolecarboxamide formyltransferase | 10-Formyltetrahydrofolate + 5-Amino-1-(5-Phospho-D-ribosyl)imidazole-4-carboxamide <-> 5-Formamido-1-(5-phospho-D-ribosyl)imidazole-4-carboxamide + 5,6,7,8-Tetrahydrofolate | cytosol | 2.1.2.3 | WP_055444399.1 | -
IMP cyclohydrolase | H2O + IMP <-> 5-Formamido-1-(5-phospho-D-ribosyl)imidazole-4-carboxamide | cytosol | 3.5.4.10 | WP_055444399.1 | -
Phosphoribosylglycinamide formyltransferase | 10-Formyltetrahydrofolate + N1-(5-Phospho-D-ribosyl)glycinamide <-> N2-Formyl-N1-(5-phospho-D-ribosyl)glycinamide + H+ + 5,6,7,8-Tetrahydrofolate | cytosol | 2.1.2.2 | WP_055444209.1 | -
Phosphoribosylformylglycinamidine synthase | ATP + N2-Formyl-N1-(5-phospho-D-ribosyl)glycinamide + L-Glutamine + H2O -> ADP + 2-(Formamido)-N1-(5-phospho-D-ribosyl)acetamidine + L-Glutamate + H+ + Phosphate | cytosol | 6.3.5.3 | WP_055442367.1 | -
Phosphoribosylaminoimidazole synthase | ATP + 2-(Formamido)-N1-(5-phospho-D-ribosyl)acetamidine -> ADP + 5-amino-1-(5-phospho-D-ribosyl)imidazole + 2 H+ + Phosphate | cytosol | 6.3.3.1 | WP_055444367.1 or WP_055445511.1 | -
Aspartate carbamoyltransferase | L-Aspartate + Carbamoyl phosphate -> N-Carbamoyl-L-aspartate + H+ + Phosphate | cytosol | 2.1.3.2 | WP_055443128.1 | -
Dihydroorotase | (S)-Dihydroorotate + H2O <-> N-Carbamoyl-L-aspartate + H+ | cytosol | 3.5.2.3 | WP_055442703.1 or WP_055444701.1 | -
CTP synthase (glutamine) | ATP + L-Glutamine + H2O + UTP -> ADP + CTP + L-Glutamate + 2 H+ + Phosphate | cytosol | 6.3.4.2 | WP_055445241.1 | -
Dihydoorotic acid dehydrogenase (quinone8) | (S)-Dihydroorotate + Ubiquinone-8 -> Orotate + Ubiquinol-8 | cytosol | - | WP_055442436.1 | -
Orotate phosphoribosyltransferase | Orotidine 5'-phosphate + Diphosphate <-> Orotate + 5-Phospho-alpha-D-ribose 1-diphosphate | cytosol | 2.4.2.10 | WP_055442836.1 | -
Glutamine phosphoribosyldiphosphate amidotransferase | L-Glutamine + H2O + 5-Phospho-alpha-D-ribose 1-diphosphate -> L-Glutamate + Diphosphate + 5-Phospho-beta-D-ribosylamine | cytosol | 2.4.2.14 | WP_055444207.1 | -
Phosphoribosylglycinamide synthase | ATP + Glycine + 5-Phospho-beta-D-ribosylamine <-> ADP + N1-(5-Phospho-D-ribosyl)glycinamide + H+ + Phosphate | cytosol | 6.3.4.13 | WP_055444367.1 | -
Dihydroorotic acid (menaquinone-8) | (S)-Dihydroorotate + Menaquinone 8 -> Menaquinol 8 + Orotate | cytosol | - | WP_055442436.1 | -
IMP dehydrogenase | H2O + IMP + NAD+ -> H+ + NADH + Xanthosine 5'-phosphate | cytosol | 1.1.1.205 | WP_055442427.1 or WP_055443232.1 | -
GMP synthase | ATP + Ammonium + Xanthosine 5'-phosphate -> AMP + GMP + 2 H+ + Diphosphate | cytosol | 6.3.5.2 | WP_055445237.1 | -
Guanylate kinase  GMPdATP | DATP + GMP <-> DADP + GDP | cytosol | 2.7.4.8 | WP_055444270.1 | -
GMP synthase | ATP + L-Glutamine + H2O + Xanthosine 5'-phosphate -> AMP + L-Glutamate + GMP + 2 H+ + Diphosphate | cytosol | 6.3.5.2 | WP_055445237.1 | -
Orotidine-5'-phosphate decarboxylase | H+ + Orotidine 5'-phosphate -> CO2 + UMP | cytosol | 4.1.1.23 | WP_055445506.1 | -
Phosphoribosylaminoimidazolesuccinocarboxamide synthase | 5-amino-1-(5-phospho-D-ribosyl)imidazole-4-carboxylate + L-Aspartate + ATP -> (S)-2-[5-Amino-1-(5-phospho-D-ribosyl)imidazole-4-carboxamido]succinate + ADP + H+ + Phosphate | cytosol | 6.3.2.6 | WP_055443263.1 | -